A KEGG organism pathway
Organism: Pantoea rwandensis (Prokaryotes > Bacteria > Enterobacteria > Pantoea)
Projected from a reference pathway through KEGG orthologs, so not all of it need apply to this organism.

[Genes]
  lacZ (LH22_17900): beta-D-galactosidase [K01190; EC 3.2.1.23]
  LH22_19615: beta-N-acetylhexosaminidase [K12373; EC 3.2.1.52]

This pathway is Other glycan degradation - Pantoea rwandensis.
KEGG pathway kln00511
Class: Metabolism > Glycan biosynthesis and metabolism
